Organism: Morchella conica CCBAS932. Proteins placed by automatic annotation (unreviewed entries).

Other members. Genes: P167DRAFT_567270 (A0A3N4KJE2), P167DRAFT_487672 (A0A3N4KT95), P167DRAFT_503742 (A0A3N4KV11), P167DRAFT_521826 (A0A3N4KVA6)

Pathway: oxidative phosphorylation (energy metabolism) in Morchella conica CCBAS932.
